EMBL GEMs Clostridium cellulolyticum H10 H10 ATCC 35319: Arginine and proline metabolism
Organism: Clostridium cellulolyticum H10 H10 ATCC 35319
28 reactions and 24 genes.
The model file names no subsystems; reactions are grouped by the subsystem or pathway that their identifiers have in BiGG, VMH, KEGG or MetaCyc, so a group may be only a fragment of its pathway.

1. Adenosylmethionine decarboxylase (ADMDC), EC 4.1.1.50
   S-Adenosyl-L-methionine + H+ => S-Adenosylmethioninamine + CO2  (cytosol)
   Genes: WP_015924607.1

2. Spermidine synthase (SPMS), EC 2.5.1.16
   S-Adenosylmethioninamine + Putrescine => 5-Methylthioadenosine + H+ + Spermidine  (cytosol)

3. Methylthioadenosine nucleosidase (MTAN), EC 3.2.2.9
   5-Methylthioadenosine + H2O => 5-Methylthio-D-ribose + Adenine  (cytosol)
   Genes: WP_015924860.1

4. 5-methylthioribose kinase (MTRK), EC 2.7.1.100
   5-Methylthio-D-ribose + ATP => ADP + H+ + 5-Methylthio-5-deoxy-D-ribose 1-phosphate  (cytosol)
   Genes: WP_015924793.1

5. 5-methylthioribose-1-phosphate isomerase (MTRI), EC 5.3.1.23
   5-Methylthio-5-deoxy-D-ribose 1-phosphate <=> 5-Methylthio-5-deoxy-D-ribulose 1-phosphate  (cytosol)
   Genes: WP_015924794.1

6. 5-Methylthio-5-deoxy-D-ribulose 1-phosphate dehydratase (MDRPD), EC 4.2.1.109
   5-Methylthio-5-deoxy-D-ribulose 1-phosphate => H2O + 2,3-diketo-5-methylthio-1-phosphopentane  (cytosol)

7. 2,3-diketo-5-methylthio-1-phosphopentane degradation reaction (DKMPPD)
   H2O + O2 + 2,3-diketo-5-methylthio-1-phosphopentane => Formate + 2 H+ + Phosphate + 2-keto-4-methylthiobutyrate  (cytosol)

8. 2-keto-4-methylthiobutyrate transamination (UNK3), EC 2.6.1.5, 2.6.1.57
   L-Glutamate + 2-keto-4-methylthiobutyrate => 2-Oxoglutarate + L-Methionine  (cytosol)
   Genes: WP_015925233.1

9. 4-aminobutyrate transaminase (ABTA), EC 2.6.1.19
   4-Aminobutanoate + 2-Oxoglutarate => L-Glutamate + Succinic semialdehyde  (cytosol)
   Genes: WP_015926273.1

10. N-acetylglutamate synthase (ACGS), EC 2.3.1.1
   Acetyl-CoA + L-Glutamate => N-Acetyl-L-glutamate + CoA + H+  (cytosol)
   Genes: WP_015925544.1

11. Acetylglutamate kinase (ACGK), EC 2.7.2.8
   N-Acetyl-L-glutamate + ATP => N-Acetyl-L-glutamyl 5-phosphate + ADP  (cytosol)
   Genes: WP_015926272.1

12. N-acetyl-g-glutamyl-phosphate reductase (AGPR), EC 1.2.1.38
   N-Acetyl-L-glutamate 5-semialdehyde + NADP+ + Phosphate <=> N-Acetyl-L-glutamyl 5-phosphate + H+ + NADPH  (cytosol)
   Genes: WP_015926271.1

13. Acetylornithine transaminase (ACOTA), EC 2.6.1.11
   N2-Acetyl-L-ornithine + 2-Oxoglutarate <=> N-Acetyl-L-glutamate 5-semialdehyde + L-Glutamate  (cytosol)
   Genes: WP_015926273.1

14. Glutamate 5-kinase (GLU5K), EC 2.7.2.11
   ATP + L-Glutamate => ADP + L-Glutamate 5-phosphate  (cytosol)
   Genes: WP_015926239.1

15. Glutamate-5-semialdehyde dehydrogenase (G5SD), EC 1.2.1.41
   L-Glutamate 5-phosphate + H+ + NADPH => L-Glutamate 5-semialdehyde + NADP+ + Phosphate  (cytosol)
   Genes: WP_015926009.1

16. L-glutamate 5-semialdehyde dehydratase (spontaneous) (G5SADs)
   L-Glutamate 5-semialdehyde => 1-Pyrroline-5-carboxylate + H+ + H2O  (cytosol)
   Genes: none (spontaneous)

17. Pyrroline-5-carboxylate reductase (P5CR), EC 1.5.1.2
   1-Pyrroline-5-carboxylate + 2 H+ + NADPH => NADP+ + L-Proline  (cytosol)
   Genes: WP_015925221.1

18. Pyrroline-5-carboxylate reductase(nadh) (P5CRx), EC 1.5.99.8
   1-Pyrroline-5-carboxylate + 2 H+ + NADH => NAD+ + L-Proline  (cytosol)
   Genes: WP_015925221.1

19. Glutamate 5 semialdehyde dehydrogenase (G5SD2), EC 1.2.1.41
   L-Glutamate 5-phosphate + H+ + NADH => L-Glutamate 5-semialdehyde + NAD+ + Phosphate  (cytosol)
   Genes: WP_015926009.1

20. Ornithine transaminase (ORNTA), EC 2.6.1.13
   2-Oxoglutarate + Ornithine => L-Glutamate + L-Glutamate 5-semialdehyde  (cytosol)
   Genes: WP_015925278.1 or WP_015926273.1

21. Putrescine Transaminase (PTRCTA), EC 2.6.1.82
   2-Oxoglutarate + Putrescine => 4-Aminobutanal + L-Glutamate  (cytosol)
   Genes: WP_015925278.1

22. Carbamoyl-phosphate synthase (glutamine-hydrolysing) (CBPS), EC 6.3.5.5
   2 ATP + L-Glutamine + H2O + Bicarbonate => 2 ADP + Carbamoyl phosphate + L-Glutamate + 2 H+ + Phosphate  (cytosol)
   Genes: (WP_015924165.1 and WP_015924166.1) or (WP_015924166.1 and WP_015926274.1) or (WP_015926274.1 and WP_015926275.1)

23. Ornithine carbamoyltransferase (OCBT), EC 2.1.3.3
   Carbamoyl phosphate + Ornithine <=> L-Citrulline + H+ + Phosphate  (cytosol)
   Genes: WP_015926276.1

24. Argininosuccinate synthase (ARGSS), EC 6.3.4.5
   L-Aspartate + ATP + L-Citrulline => AMP + N(omega)-(L-Arginino)succinate + H+ + Diphosphate  (cytosol)
   Genes: WP_015924847.1 or WP_015925382.1

25. Argininosuccinate lyase (ARGSL), EC 4.3.2.1
   N(omega)-(L-Arginino)succinate <=> L-Arginine + Fumarate  (cytosol)
   Genes: WP_015924846.1

26. Arginine decarboxylase (ARGDC), EC 4.1.1.19
   L-Arginine + H+ => Agmatine + CO2  (cytosol)
   Genes: WP_012634870.1 or WP_015924633.1

27. Agmatinase (AGMT), EC 3.5.3.11
   Agmatine + H2O => Putrescine + Urea  (cytosol)
   Genes: WP_015925853.1

28. Ornithine Decarboxylase (ORNDC), EC 4.1.1.17
   H+ + Ornithine => CO2 + Putrescine  (cytosol)
   Genes: WP_012634870.1

Genes: WP_015926273.1, WP_015926272.1, WP_015925544.1, WP_015924607.1, WP_015925853.1, WP_015926271.1, WP_012634870.1, WP_015924633.1, WP_015924846.1, WP_015924847.1, WP_015925382.1, WP_015924165.1, WP_015924166.1, WP_015926274.1, WP_015926275.1, WP_015926009.1, WP_015926239.1, WP_015924860.1, WP_015924794.1, WP_015924793.1, WP_015926276.1, WP_015925278.1, WP_015925221.1, WP_015925233.1